Organism: Pan troglodytes

Receptors in cell-cell communication lists:
GIPR: listed by ConnectomeDB2025; inferred from the human pair; PMID 12627975, 17715056, 7589426, 8795084

Ligand: GIP